Organism: Quercus lobata
Source: MapMan bin assignment (PLAZA 5.0)

Polypeptide (8):
LOC115957240 LOC115984104 QL03p073217 QL06p031372 QL06p031379 QL09p019865 QL10p021324 RGF8

Receptor (7):
LOC115955659, LOC115961829, LOC115963700, LOC115964171, LOC115975058, LOC115975526, LOC115994224

MapMan bin: Phytohormone action > signalling peptides > NCRP (non-cysteine-rich-peptide) category > GLV/RGF/CLEL-peptide activity
Identifier: 11.10.1.8
Parent bin: Phytohormone action > signalling peptides > NCRP (non-cysteine-rich-peptide) category
Child terms with annotated genes: Phytohormone action > signalling peptides > NCRP (non-cysteine-rich-peptide) category > GLV/RGF/CLEL-peptide activity > RGF-precursor polypeptide (8); Phytohormone action > signalling peptides > NCRP (non-cysteine-rich-peptide) category > GLV/RGF/CLEL-peptide activity > RGF-peptide receptor (RGFR) (7)
